# Rap1 signaling pathway - Cricetulus griseus (Chinese hamster)
KEGG pathway cge04015
Organism: Cricetulus griseus (Chinese hamster) (Eukaryotes > Animals > Mammals > Rodents)
Genes are placed on KEGG's reference pathway by orthology. The organism may not use every step.
Class: Environmental Information Processing > Signal transduction

Rap1 is a small GTPase that controls diverse processes, such as cell adhesion, cell-cell junction formation and cell polarity. Like all G proteins, Rap1 cycles between an inactive GDP-bound and an active GTP-bound conformation. A variety of extracellular signals control this cycle through the regulation of several unique guanine nucleotide exchange factors (GEFs) and GTPase activating proteins (GAPs). Rap1 plays a dominant role in the control of cell-cell and cell-matrix interactions by regulating the function of integrins and other adhesion molecules in various cell types. Rap1 also regulates MAP kinase (MAPK) activity in a manner highly dependent on the context of cell types.

Interactions and regulation (reference wiring, genes placed by orthology):
Drd2/Cnr1 activates Gnai2 group (Gnai2, Gnai1, Gnai3, Gnao1).
Calcium cation binds Calml4 group (Calml4, Calm3, Calm2, Calml3, Calml5, Calm1, 100751814 [CALM]).
Calml4 group activates Adcy1 group (Adcy1, Adcy2, Adcy3, Adcy4, Adcy5, Adcy6, Adcy7, Adcy9, 113837458 [ADCY8]).
Adcy1 group activates 3',5'-Cyclic AMP.
3',5'-Cyclic AMP activates Rapgef3/100774346 [RAPGEF4].
Rapgef3/100774346 [RAPGEF4] activates Rap1a/Rap1b.
Mras inhibits Rapgef5.
Rapgef5 activates Rap1a/Rap1b.
GDP binds Rap1a/Rap1b.
Dock4 activates Rap1a/Rap1b.
Rap1gap activates Rap1a/Rap1b.
Rap1a/Rap1b activates Apbb1ip, Arap3, the complex of Src + Farp2, the complex of Vav2/Vav1/Vav3 + Tiam1, Afdn, Krit1, Rgs14, Rassf5, Prkd3/Prkd1/Prkd2, Braf, Map2k3/100771767 [MAP2K6], Pik3ca group (Pik3ca, Pik3cb, Pik3cd, Pik3r1, Pik3r2, 100774067 [PIK3R1_2_3]) and Plce1.
Rap1a/Rap1b inhibits Id1 and Ralgds.
Ralgds activates Rala/Ralb/100769446 [RALA] and Rac1 group (Rac1, Rac3, 113837706 [RAC1], 100767225 [RAC2]).
Id1 inhibits Thbs1.
Arap3 activates Rhoa/100757042 [RHOA].
Rhoa/100757042 [RHOA] activates Actb/Actg1/113834584 [ACTB_G1].
Apbb1ip activates Tln1/Tln2, Pfn1 group (Pfn1, Profilin-2, Pfn4, Pfn2, Pfn3) and Vasp/Enah/Evl.
Tln1/Tln2 activates Itga2b/Itgb3.
Vasp/Enah/Evl activates Actb/Actg1/113834584 [ACTB_G1].
Pfn1 group activates Actb/Actg1/113834584 [ACTB_G1].
The complex of Src + Farp2 activates Cdc42.
Cdc42 activates Actb/Actg1/113834584 [ACTB_G1] and the complex of Prkci/100756860 [PRKCZ] + Pard6b/Pard6a + Pard3.
Rassf5 activates Itgal group (Itgal, Itgam, Itgb2, Itgb1).
Rgs14 activates Itgal group.
Krit1 activates Ctnnb1.
Ctnnb1 activates Cdh1.
Afdn activates Ctnnd1.
Afdn inhibits Sipa1.
Sipa1 activates Rap1a/Rap1b.
Ctnnd1 activates Cdh1.
The complex of Vav2/Vav1/Vav3 + Tiam1 activates Rac1 group.
Rac1 group activates the complex of Prkci/100756860 [PRKCZ] + Pard6b/Pard6a + Pard3.
Pik3ca group activates Akt3/Akt2/Akt1.
Map2k3/100771767 [MAP2K6] activates Mapk14 group (Mapk14, Mapk12, Mapk11, Mapk13).
Braf activates Map2k1 group (Map2k1, Map2k2, 103158537 [MAP2K1], 113835540 [MAP2K1]).
Map2k1 group activates Mapk3/Mapk1 by phosphorylation.
Prkd3/Prkd1/Prkd2 activates Itgal group.
F2r group (F2r, F2rl3, P2ry1, Fpr1, Lpar1, Lpar2, Lpar3, Lpar4, Lpar5, Adora2a, Adora2b) activates Gnas/103158534 [GNAS] and Gnaq.
Gnaq activates Plcb1 group (Plcb1, Plcb3, Plcb2, Plcb4).
Plcb1 group activates Diacylglycerol and Calcium cation.
Calcium cation activates Rasgrp2.
Rasgrp2 activates Rap1a/Rap1b.
Diacylglycerol activates Rasgrp3.
Rasgrp3 activates Rap1a/Rap1b.
Gnas/103158534 [GNAS] activates Adcy1 group.
Sipa1l1 activates Rap1a/Rap1b.
Sipa1l2 activates Rap1a/Rap1b.
Egf group (Egf, Fgf1, Fgf2, Fgf8, Fgf10, Fgf3, Fgf4, Fgf9, Fgf7, Fgf5, Fgf17, Fgf16, Fgf6, Fgf20, Fgf22, Fgf19, Fgf21, Fgf23, Ngf, Ins, Igf1, Pdgfa, Pdgfb, Pdgfd, Pdgfc, Csf1, Kitlg, Vegfa, Vegfb, Pgf, Vegfc, Vegfd, Hgf, Angpt2, Angpt4, Efna2, Efna5, Efna1, Efna3, Efna4, 100761504 [FGF], 100774625 [ANGPT1]) activates Egfr group (Egfr, Fgfr1, Fgfr2, Fgfr3, Fgfr4, Ngfr, Insr, Igf1r, Pdgfra, Pdgfrb, Csf1r, Kit, Flt1, Flt4, Kdr, Met, Tek, Epha2).
Egfr group activates Plcb1 group and Crkl/Crk.
Crkl/Crk activates Rapgef1.
Rapgef1 activates Rap1a/Rap1b.
Cdh1 activates Rapgef1.
Bcar1 activates Crkl/Crk.
100757609 [TRBV] activates Lat.
Lat activates the complex of Lcp2 + Fyb1 + Skap1.
Ctnnb1 activates Magi1/Magi2/Magi3.
Magi1/Magi2/Magi3 activates Rapgef2/Rapgef6.
Rapgef2/Rapgef6 activates Rap1a/Rap1b.
Plcg1 activates Diacylglycerol and Calcium cation.
Diacylglycerol activates Prkca/Prkcb/Prkcg.
Prkca/Prkcb/Prkcg activates Prkd3/Prkd1/Prkd2.
Prkd3/Prkd1/Prkd2 activates Rap1a/Rap1b.
The complex of Lcp2 + Skap1 activates Rap1a/Rap1b.
GTP binds Rap1a/Rap1b.
Hras group (Hras, Kras, Nras, Rras, 100771078 [KRAS], 113837633 [KRAS], 113837935 [KRAS], 113837956 [KRAS], 113837960 [KRAS], 113838098 [KRAS], 113838146 [KRAS], 113838228 [KRAS], 113838326 [KRAS], 113838417 [KRAS], 113838488 [KRAS], 113838583 [KRAS], 113838653 [KRAS], 113838676 [KRAS], 113838679 [KRAS], 113838692 [KRAS], 113838722 [KRAS], 113838746 [KRAS], 113838796 [KRAS], 113838818 [KRAS], 113838871 [KRAS], 113838872 [KRAS], 113838876 [KRAS], 113838892 [KRAS], 113838898 [KRAS], 113838914 [KRAS], 113838921 [KRAS], 113838942 [KRAS], 113838943 [KRAS], 113839007 [KRAS], 113839011 [KRAS], 113839127 [KRAS], 118239746 [KRAS], 118239767 [KRAS], 118239768 [KRAS], 118239770 [KRAS], 118239801 [KRAS], 118239825 [KRAS]) activates Braf, Raf1 and Plce1.
Hras group binds GTP.
Raf1 activates Map2k1 group.

Genes:
Pik3ca (100689251): phosphatidylinositol 4,5-bisphosphate 3-kinase catalytic subunit alpha isoform isoform X1 [K00922; EC 2.7.1.153]
Pik3cb (100689252): phosphatidylinositol 4,5-bisphosphate 3-kinase catalytic subunit beta isoform isoform X2 [K00922; EC 2.7.1.153]
Pik3cd (100769225): phosphatidylinositol 4,5-bisphosphate 3-kinase catalytic subunit delta isoform isoform X2 [K00922; EC 2.7.1.153]
Plcg1 (100769697): 1-phosphatidylinositol 4,5-bisphosphate phosphodiesterase gamma-1 isoform X2 [K01116; EC 3.1.4.11]
Ctnnb1 (100773307): catenin beta-1 [K02105]
100751814: calmodulin-like isoform X2 [K02183]
Calml4 (100757500): LOW QUALITY PROTEIN: calmodulin-like protein 4 [K02183]
Calm3 (100762749): calmodulin-3 isoform X2 [K02183]
Calm2 (100765281): calmodulin-2 isoform X2 [K02183]
Calml3 (100766751): calmodulin-like protein 3 [K02183]
Calml5 (100767046): calmodulin-like protein 5 isoform X1 [K02183]
Calm1 (100771772): calmodulin-1 isoform X2 [K02183]
Ngf (100750778): beta-nerve growth factor [K02582]
Ngfr (100755566): tumor necrosis factor receptor superfamily member 16 [K02583]
Pik3r1 (100750761): phosphatidylinositol 3-kinase regulatory subunit alpha isoform X1 [K02649]
Pik3r2 (100771181): phosphatidylinositol 3-kinase regulatory subunit beta isoform X2 [K02649]
100774067: phosphatidylinositol 3-kinase regulatory subunit gamma isoform X1 [K02649]
Prkca (100766006): protein kinase C alpha type isoform X2 [K02677; EC 2.7.11.13]
Hras (100773737): GTPase HRas isoform X2 [K02833]
F2r (100758351): proteinase-activated receptor 1 isoform X2 [K03914]
Drd2 (100751925): D(2) dopamine receptor isoform X1 [K04145]
Fpr1 (100758056): fMet-Leu-Phe receptor [K04172]
F2rl3 (100757293): proteinase-activated receptor 4 [K04236]
Pard3 (100765823): partitioning defective 3 homolog isoform X20 [K04237]
Adora2a (100762652): adenosine receptor A2a [K04266]
Adora2b (100759954): adenosine receptor A2b isoform X2 [K04267]
P2ry1 (100771693): P2Y purinoceptor 1 [K04270]
Lpar4 (100752179): lysophosphatidic acid receptor 4 [K04275]
Cnr1 (100768005): cannabinoid receptor 1 [K04277]
Lpar1 (100757522): lysophosphatidic acid receptor 1 isoform X1 [K04289]
Lpar2 (100753903): lysophosphatidic acid receptor 2 [K04291]
Lpar3 (100759265): lysophosphatidic acid receptor 3 [K04294]
100774346: rap guanine nucleotide exchange factor 4 isoform X6 [K04351]
Rap1a (100751497): ras-related protein Rap-1A [K04353]
Egf (100763146): pro-epidermal growth factor isoform X2 [K04357]
Fgf8 (100750999): fibroblast growth factor 8 isoform X2 [K04358]
Fgf10 (100751051): fibroblast growth factor 10 [K04358]
Fgf3 (100757734): fibroblast growth factor 3 isoform X2 [K04358]
Fgf4 (100758023): fibroblast growth factor 4 isoform X2 [K04358]
Fgf9 (100759509): fibroblast growth factor 9 [K04358]
100761504: fibroblast growth factor 18 isoform X2 [K04358]
Fgf7 (100761599): fibroblast growth factor 7 [K04358]
Fgf5 (100763237): fibroblast growth factor 5 [K04358]
Fgf17 (100764611): fibroblast growth factor 17 isoform X1 [K04358]
Fgf16 (100767099): fibroblast growth factor 16 isoform X2 [K04358]
Fgf6 (100772115): fibroblast growth factor 6 [K04358]
Fgf20 (100773578): fibroblast growth factor 20 [K04358]
Fgf22 (103160353): fibroblast growth factor 22 isoform X2 [K04358]
Pdgfa (100771503): platelet-derived growth factor subunit A isoform X2 [K04359]
Egfr (100774580): epidermal growth factor receptor isoform X1 [K04361; EC 2.7.10.1]
Fgfr1 (100773586): fibroblast growth factor receptor 1 isoform X1 [K04362; EC 2.7.10.1]
Pdgfra (100760258): platelet-derived growth factor receptor alpha precursor [K04363; EC 2.7.10.1]
Braf (100771486): LOW QUALITY PROTEIN: serine/threonine-protein kinase B-raf isoform X6 [K04365; EC 2.7.11.1]
Raf1 (100769018): RAF proto-oncogene serine/threonine-protein kinase [K04366; EC 2.7.11.1]
Map2k1 (100689403): dual specificity mitogen-activated protein kinase kinase 1 [K04368; EC 2.7.12.2]
103158537: Unknown dual specificity mitogen-activated protein kinase kinase 1-like isoform X2 [K04368; EC 2.7.12.2]
113835540: dual specificity mitogen-activated protein kinase kinase 1-like isoform X1 [K04368; EC 2.7.12.2]
Map2k2 (100774204): dual specificity mitogen-activated protein kinase kinase 2 isoform X2 [K04369; EC 2.7.12.2]
Mapk3 (100753149): mitogen-activated protein kinase 3 isoform X2 [K04371; EC 2.7.11.24]
Mapk1 (100759514): mitogen-activated protein kinase 1 isoform X2 [K04371; EC 2.7.11.24]
Rac1 (100756792): ras-related C3 botulinum toxin substrate 1 isoform X1 [K04392]
113837706: ras-related C3 botulinum toxin substrate 1-like [K04392]
Cdc42 (100765433): cell division control protein 42 homolog [K04393]
Map2k3 (100756793): dual specificity mitogen-activated protein kinase kinase 3 isoform X3 [K04432; EC 2.7.12.2]
100771767: dual specificity mitogen-activated protein kinase kinase 6 [K04433; EC 2.7.12.2]
Crkl (100752014): crk-like protein isoform X1 [K04438]
Crk (100762827): adapter molecule crk isoform X2 [K04438]
Mapk14 (100689104): mitogen-activated protein kinase 14 isoform X3 [K04441; EC 2.7.11.24]
Mapk12 (100754042): mitogen-activated protein kinase 12 isoform X1 [K04441; EC 2.7.11.24]
Mapk11 (100759172): mitogen-activated protein kinase 11 isoform X2 [K04441; EC 2.7.11.24]
Mapk13 (100763519): mitogen-activated protein kinase 13 isoform X2 [K04441; EC 2.7.11.24]
Akt3 (100752454): RAC-gamma serine/threonine-protein kinase [K04456; EC 2.7.11.1]
Akt2 (100768351): RAC-beta serine/threonine-protein kinase isoform X2 [K04456; EC 2.7.11.1]
Akt1 (100769460): RAC-alpha serine/threonine-protein kinase isoform X2 [K04456; EC 2.7.11.1]
100757042: transforming protein RhoA isoform X1 [K04513]
Rhoa (100762797): transforming protein RhoA [K04513]
Ins (100760716): insulin [K04526]
Insr (100766818): insulin receptor isoform X2 [K04527; EC 2.7.10.1]
Gnao1 (100689069): guanine nucleotide-binding protein G(o) subunit alpha [K04534]
Gnai2 (100689068): guanine nucleotide-binding protein G(i) subunit alpha-2 [K04630]
Gnai1 (100689070): guanine nucleotide-binding protein G(i) subunit alpha-1 [K04630]
Gnai3 (100689072): guanine nucleotide-binding protein G(i) subunit alpha [K04630]
Gnas (100689067): guanine nucleotide-binding protein G(s) subunit alpha [K04632]
103158534: neuroendocrine secretory protein 55 [K04632]
Gnaq (100689066): guanine nucleotide-binding protein G(q) subunit alpha [K04634]
Id1 (100774183): DNA-binding protein inhibitor ID-1 isoform X1 [K04680]
Igf1r (100768531): insulin-like growth factor 1 receptor isoform X2 [K05087; EC 2.7.10.1]
Pdgfrb (100764374): platelet-derived growth factor receptor beta isoform X2 [K05089; EC 2.7.10.1]
Csf1r (100763221): macrophage colony-stimulating factor 1 receptor [K05090; EC 2.7.10.1]
Kit (100751027): mast/stem cell growth factor receptor Kit isoform X3 [K05091; EC 2.7.10.1]
Fgfr2 (100763455): fibroblast growth factor receptor 2 isoform X4 [K05093; EC 2.7.10.1]
Fgfr3 (100764560): fibroblast growth factor receptor 3 isoform X1 [K05094; EC 2.7.10.1]
Fgfr4 (100765320): fibroblast growth factor receptor 4 [K05095; EC 2.7.10.1]
Flt1 (100761329): vascular endothelial growth factor receptor 1 isoform X2 [K05096; EC 2.7.10.1]
Flt4 (100766609): vascular endothelial growth factor receptor 3 isoform X2 [K05097; EC 2.7.10.1]
Kdr (100756294): vascular endothelial growth factor receptor 2 isoform X2 [K05098; EC 2.7.10.1]
Met (100751933): hepatocyte growth factor receptor isoform X1 [K05099; EC 2.7.10.1]
Epha2 (100752851): ephrin type-A receptor 2 isoform X2 [K05103; EC 2.7.10.1]
Tek (100764854): LOW QUALITY PROTEIN: angiopoietin-1 receptor isoform X2 [K05121; EC 2.7.10.1]
Grin1 (100770880): glutamate receptor ionotropic, NMDA 1 isoform X1 [K05208]
Grin2a (100764315): glutamate receptor ionotropic, NMDA 2A isoform X1 [K05209]
Grin2b (118239276): glutamate receptor ionotropic, NMDA 2B [K05210]
Vegfa (100755957): LOW QUALITY PROTEIN: vascular endothelial growth factor A isoform X2 [K05448]
Vegfc (100753419): vascular endothelial growth factor C isoform X1 [K05449]
Vegfd (100773421): vascular endothelial growth factor D isoform X1 [K05449]
Pdgfd (100756952): platelet-derived growth factor D isoform X2 [K05450]
Pdgfc (100765334): platelet-derived growth factor C [K05450]
Csf1 (100767142): macrophage colony-stimulating factor 1 isoform X1 [K05453]
Igf1 (100751642): insulin-like growth factor I isoform X1 [K05459]
Hgf (100764472): hepatocyte growth factor isoform X1 [K05460]
Kitlg (100752139): kit ligand isoform X1 [K05461]
Efna2 (100755670): ephrin-A2 isoform X2 [K05462]
Efna5 (100756587): ephrin-A5 isoform X2 [K05462]
Efna1 (100758074): ephrin-A1 [K05462]
Efna3 (100773125): ephrin-A3 isoform X2 [K05462]
Efna4 (113833115): ephrin-A4 isoform X2 [K05462]
100774625: angiopoietin-1 isoform X2 [K05465]
Angpt2 (100756240): angiopoietin-2 [K05466]
Angpt4 (100761260): angiopoietin-4 [K05467]
Magi2 (100759337): LOW QUALITY PROTEIN: membrane-associated guanylate kinase, WW and PDZ domain-containing protein 2 isoform X3 [K05629]
Magi1 (100768378): membrane-associated guanylate kinase, WW and PDZ domain-containing protein 1 isoform X1 [K05631]
Cdh1 (100758185): cadherin-1 [K05689]
Ctnnd1 (100753529): catenin delta-1 isoform X9 [K05690]
Actb (100689477): actin, cytoplasmic 1 [K05692]
Actg1 (113830633): actin, cytoplasmic 2 isoform X2 [K05692]
113834584: actin, cytoplasmic 2-like [K05692]
Afdn (100751158): afadin isoform X11 [K05702]
Src (100757188): proto-oncogene tyrosine-protein kinase Src isoform X2 [K05704; EC 2.7.10.2]
Itgal (100770691): integrin alpha-L isoform X2 [K05718]
Itgb1 (100763033): integrin beta-1 isoform X2 [K05719]
Bcar1 (100768861): breast cancer anti-estrogen resistance protein 1 isoform X1 [K05726]
Vav2 (100759294): guanine nucleotide exchange factor VAV2 isoform X2 [K05730]
Vav1 (100765426): proto-oncogene vav isoform X1 [K05730]
Vav3 (100768658): guanine nucleotide exchange factor VAV3 isoform X5 [K05730]
Tiam1 (100756100): T-lymphoma invasion and metastasis-inducing protein 1 [K05731]
Enah (100752970): LOW QUALITY PROTEIN: protein enabled homolog isoform X2 [K05746]
Pfn1 (100753478): profilin-1 isoform X2 [K05759]
Profilin-2 (100757165): profilin-2 [K05759]
Pfn4 (100760079): profilin-4 [K05759]
Pfn2 (100770381): profilin-2 isoform X2 [K05759]
Pfn3 (100771269): profilin-3 [K05759]
Plcb1 (100751979): 1-phosphatidylinositol 4,5-bisphosphate phosphodiesterase beta-1 isoform X2 [K05858; EC 3.1.4.11]
Plcb3 (100760134): 1-phosphatidylinositol 4,5-bisphosphate phosphodiesterase beta-3 isoform X2 [K05858; EC 3.1.4.11]
Plcb2 (100760731): 1-phosphatidylinositol 4,5-bisphosphate phosphodiesterase beta-2 [K05858; EC 3.1.4.11]
Plcb4 (100770957): 1-phosphatidylinositol 4,5-bisphosphate phosphodiesterase beta-4 isoform X1 [K05858; EC 3.1.4.11]
Plce1 (100754217): 1-phosphatidylinositol 4,5-bisphosphate phosphodiesterase epsilon-1 isoform X1 [K05860; EC 3.1.4.11]
Prkci (100765819): protein kinase C iota type isoform X1 [K06069; EC 2.7.11.13]
Prkd3 (100756168): serine/threonine-protein kinase D3 isoform X1 [K06070; EC 2.7.11.13]
Prkd1 (100762119): serine/threonine-protein kinase D1 isoform X4 [K06070; EC 2.7.11.13]
Prkd2 (100763335): serine/threonine-protein kinase D2 isoform X2 [K06070; EC 2.7.11.13]
Farp2 (100772725): FERM, ARHGEF and pleckstrin domain-containing protein 2 [K06082]
Pard6b (100761364): partitioning defective 6 homolog beta isoform X2 [K06093]
Pard6a (100763804): partitioning defective 6 homolog alpha isoform X1 [K06093]
Magi3 (100763218): membrane-associated guanylate kinase, WW and PDZ domain-containing protein 3 isoform X4 [K06112]
Tln1 (100755764): talin-1 isoform X2 [K06271]
Tln2 (100770331): talin-2 isoform X1 [K06271]
Vasp (100756352): vasodilator-stimulated phosphoprotein isoform X2 [K06274]
Rapgef1 (100764804): rap guanine nucleotide exchange factor 1 isoform X2 [K06277]
Itgam (100758889): integrin alpha-M isoform X2 [K06461]
Itgb2 (100756135): integrin beta-2 [K06464]
Itga2b (100762814): integrin alpha-IIb isoform X2 [K06476]
Itgb3 (100775048): integrin beta-3 isoform X2 [K06493]
Lcp2 (100766904): lymphocyte cytosolic protein 2 isoform X2 [K07361]
Lat (100764497): linker for activation of T-cells family member 1 isoform X1 [K07362]
Kras (100763178): GTPase KRas isoform X4 [K07827]
100771078: Unknown GTPase KRas-like isoform X2 [K07827]
113837633: Unknown GTPase KRas-like isoform X1 [K07827]
113837935: Unknown GTPase KRas-like isoform X2 [K07827]
113837956: Unknown GTPase KRas-like [K07827]
113837960: Unknown GTPase KRas-like [K07827]
113838098: Unknown GTPase KRas-like [K07827]
113838146: Unknown GTPase KRas-like isoform X1 [K07827]
113838228: Unknown GTPase KRas-like isoform X1 [K07827]
113838326: Unknown GTPase KRas-like [K07827]
113838417: Unknown GTPase KRas-like isoform X1 [K07827]
113838488: Unknown GTPase KRas-like [K07827]
113838583: Unknown GTPase KRas-like isoform X1 [K07827]
113838653: Unknown GTPase KRas-like isoform X2 [K07827]
113838676: Unknown GTPase KRas-like [K07827]
113838679: Unknown GTPase KRas-like isoform X1 [K07827]
113838692: Unknown GTPase KRas-like [K07827]
113838722: Unknown GTPase KRas-like isoform X1 [K07827]
113838746: Unknown GTPase KRas-like [K07827]
113838796: Unknown GTPase KRas-like isoform X1 [K07827]
113838818: Unknown GTPase KRas-like [K07827]
113838871: Unknown GTPase KRas-like [K07827]
113838872: Unknown GTPase KRas-like [K07827]
113838876: Unknown GTPase KRas-like [K07827]
113838892: Unknown GTPase KRas-like [K07827]
113838898: Unknown GTPase KRas-like [K07827]
113838914: Unknown GTPase KRas-like [K07827]
113838921: Unknown GTPase KRas-like [K07827]
113838942: Unknown GTPase KRas-like isoform X1 [K07827]
113838943: Unknown GTPase KRas-like isoform X1 [K07827]
113839007: Unknown GTPase HRas-like isoform X1 [K07827]
113839011: Unknown GTPase KRas-like [K07827]
113839127: Unknown GTPase KRas-like [K07827]
118239746: Unknown GTPase KRas-like isoform X1 [K07827]
118239767: Unknown GTPase KRas-like isoform X1 [K07827]
118239768: Unknown GTPase KRas-like [K07827]
118239770: Unknown GTPase KRas-like [K07827]
118239801: Unknown GTPase KRas-like [K07827]
118239825: Unknown GTPase KRas-like isoform X1 [K07827]
Nras (100757614): GTPase NRas [K07828]
Rras (100766263): ras-related protein R-Ras isoform X1 [K07829]
Mras (100767950): ras-related protein M-Ras isoform X1 [K07831]
100769446: LOW QUALITY PROTEIN: ras-related protein Ral-A-like [K07834]
Rala (100769632): ras-related protein Ral-A [K07834]
Ralb (100757867): ras-related protein Ral-B [K07835]
Rap1b (100769542): ras-related protein Rap-1b [K07836]
100767225: ras-related C3 botulinum toxin substrate 2 isoform X2 [K07860]
Rac3 (100757479): ras-related C3 botulinum toxin substrate 3 isoform X2 [K07861]
Sipa1 (100762087): signal-induced proliferation-associated protein 1 [K08013]
Rapgef3 (100767619): rap guanine nucleotide exchange factor 3 [K08014]
Rassf5 (100758747): ras association domain-containing protein 5 isoform X3 [K08015]
Rapgef2 (100754995): rap guanine nucleotide exchange factor 2 isoform X2 [K08018]
Rapgef5 (100769866): LOW QUALITY PROTEIN: rap guanine nucleotide exchange factor 5 isoform X2 [K08019]
Rapgef6 (100763755): rap guanine nucleotide exchange factor 6 isoform X12 [K08020]
Adcy1 (100764561): adenylate cyclase type 1 [K08041; EC 4.6.1.1]
Adcy2 (100773811): adenylate cyclase type 2 isoform X2 [K08042; EC 4.6.1.1]
Adcy3 (100770498): adenylate cyclase type 3 [K08043; EC 4.6.1.1]
Adcy4 (100768998): adenylate cyclase type 4 [K08044; EC 4.6.1.1]
Adcy5 (100765958): LOW QUALITY PROTEIN: adenylate cyclase type 5 isoform X2 [K08045; EC 4.6.1.1]
Adcy6 (100768368): adenylate cyclase type 6 isoform X1 [K08046; EC 4.6.1.1]
Adcy7 (100756132): adenylate cyclase type 7 isoform X1 [K08047; EC 4.6.1.1]
113837458: adenylate cyclase type 8 isoform X1 [K08048; EC 4.6.1.1]
Adcy9 (100751372): adenylate cyclase type 9 isoform X1 [K08049; EC 4.6.1.1]
Lpar5 (100765885): lysophosphatidic acid receptor 5 isoform X2 [K08390]
Ralgds (100771841): ral guanine nucleotide dissociation stimulator isoform X2 [K08732]
100757609: T-cell receptor beta-2 chain C region [K10785]
Rasgrp2 (100757059): RAS guanyl-releasing protein 2 [K12361]
Rasgrp3 (100764463): ras guanyl-releasing protein 3 isoform X2 [K12362]
Arap3 (100752046): arf-GAP with Rho-GAP domain, ANK repeat and PH domain-containing protein 3 isoform X2 [K12490]
Thbs1 (100760878): thrombospondin-1 isoform X1 [K16857]
Vegfb (100759545): vascular endothelial growth factor B isoform X2 [K16858]
Pgf (100754799): placenta growth factor [K16859]
Pdgfb (100774990): platelet-derived growth factor subunit B isoform X2 [K17386]
Dock4 (100772385): dedicator of cytokinesis protein 4 isoform X2 [K17697]
Fyb1 (100774387): FYN-binding protein 1 [K17698]
Skap1 (100761440): src kinase-associated phosphoprotein 1 isoform X2 [K17699]
Rap1gap (100764361): rap1 GTPase-activating protein 1 isoform X3 [K17700]
Sipa1l1 (100762052): signal-induced proliferation-associated 1-like protein 1 isoform X1 [K17701]
Sipa1l2 (100763357): signal-induced proliferation-associated 1-like protein 2 isoform X1 [K17702]
Sipa1l3 (100763106): signal-induced proliferation-associated 1-like protein 3 isoform X2 [K17703]
Apbb1ip (100773337): amyloid beta A4 precursor protein-binding family B member 1-interacting protein isoform X2 [K17704]
Krit1 (100758813): krev interaction trapped protein 1 isoform X1 [K17705]
Rgs14 (100772621): regulator of G-protein signaling 14 [K17706]
Fgf1 (100764257): fibroblast growth factor 1 isoform X1 [K18496]
Fgf2 (100757429): fibroblast growth factor 2 isoform X2 [K18497]
100756860: protein kinase C zeta type isoform X2 [K18952; EC 2.7.11.13]
Prkcb (100760922): protein kinase C beta type isoform X2 [K19662; EC 2.7.11.13]
Prkcg (100762950): protein kinase C gamma type isoform X2 [K19663; EC 2.7.11.13]
Fgf23 (100763837): fibroblast growth factor 23 [K22428]
Fgf21 (100757339): fibroblast growth factor 21 [K22429]
Fgf19 (100758307): fibroblast growth factor 19 isoform X2 [K22603]
Evl (100771012): ena/VASP-like protein isoform X1 [K23487]
